Organism: Aotus nancymaae. Proteins placed by automatic annotation (unreviewed entries).

Member: aminocarboxymuconate-semialdehyde decarboxylase (EC 4.1.1.45). Genes: ENSANAG00000033322.1 (A0A2K5ED92)
  (2Z,4Z)-2-amino-3-carboxymuconate 6-semialdehyde + H(+) = 2-aminomuconate 6-semialdehyde + CO2 [RHEA:16557]

Pathway: quinolate metabolism (secondary metabolite metabolism) in Aotus nancymaae.
